Acetyl-CoA biosynthesis in Methanosarcina horonobensis HB-1 = JCM 15518

Class: Metabolic intermediate biosynthesis. Proteins placed by automatic annotation (unreviewed entries).

Sub-pathway: acetyl-CoA from acetate
Step 1 of 2: acetate kinase (EC 2.7.2.1). Genes: ackA (MSHOH_0944, A0A0E3SC20), ackA (MSHOH_0945, A0A0E3SDC5)
  acetate + ATP = acetyl phosphate + ADP [RHEA:11352]
